Borrelia recurrentis A11

Carbohydrate-active enzymes of this genome, by CAZy family (locus or protein name [GenBank protein]).
Taxonomy ID: 44449
Lineage: cellular organisms; Bacteria; Pseudomonadati; Spirochaetota; Spirochaetia; Spirochaetales; Borreliaceae; Borrelia
Glycoside Hydrolases (GH) in 5 proteins; GlycosylTransferases (GT) in 5 proteins; Carbohydrate Esterases (CE) in 1 proteins; Carbohydrate-Binding Modules (CBM) in 3 proteins

GH3 (2): ACE3M9_05855 [XHM50423.1]; ACE3M9_02755 [XHM50443.1]
GH23 (1): ACE3M9_04555 [XHM50187.1]
GH63 (1): ACE3M9_03990 [XHM50084.1]
GHnc (1): ACE3M9_03230 [XHM49954.1]
GT2 (1): ACE3M9_02990 [XHM49910.1]
GT4 (1): ACE3M9_03605 [XHM50021.1]
GT28 (1): ACE3M9_02000 (MurG) [XHM50430.1]
GT119 (2): ACE3M9_02245 (RodA) [XHM49792.1]; ACE3M9_04340 (FtsW) [XHM50146.1]
CE9 (1): ACE3M9_05135 (NagA) [XHM50288.1]
CBM50 (1): ACE3M9_02025 [XHM49752.1]
CBM50+CBM50 (1): ACE3M9_04540 [XHM50184.1]
CBM50+CBM50+CBM50+CBM50+CBM50 (1): ACE3M9_02725 [XHM49871.1]